A KEGG organism pathway
Organism: Pectobacterium aroidearum (Prokaryotes > Bacteria > Enterobacteria > Pectobacterium)
Derived from the reference map by orthology, which does not show that the pathway is active here.

Genes:
I2D83_13675: flagellin FliC [K02406]
fimA (I2D83_12245): type 1 fimbrial major subunit FimA [K07345]

Name of this pathway: Shigellosis - Pectobacterium aroidearum
KEGG pathway pari05131
Class: Human Diseases > Infectious disease: bacterial

Shigellosis, or bacillary dysentery, is an intestinal infection caused by Shigella, a genus of enterobacteria. Shigella are potential food-borne pathogens that are capable of colonizing the intestinal epithelium by exploiting epithelial-cell functions and circumventing the host innate immune response. During basolateral entry into the host-cell cytoplasm, Shigella deliver a subset of effectors into the host cells through the type III secretion system. The effectors induce membrane ruffling through the stimulation of the Rac1-WAVE-Arp2/3 pathway, enabling bacterial entry into the epithelial cells. During multiplication within the cells, Shigella secrete another subset of effectors. VirG induces actin polymerization at one pole of the bacteria, allowing the bacteria to spread intracellularly and to infect adjacent cells. OspF, OspG and IpaH(9.8) downregulate the production of proinflammatory cytokines such as IL-8, helping bacteria circumvent the innate immune response.
